EMBL GEMs Photorhabdus temperata subsp thracensis DSM 15199: Transport, extracellular
Organism: Photorhabdus temperata subsp thracensis DSM 15199
45 reactions and 37 genes.
The model file names no subsystems; reactions are grouped by the subsystem or pathway that their identifiers have in BiGG, VMH, KEGG or MetaCyc, so a group may be only a fragment of its pathway.

reaction | equation | compartment | EC | gene rule | PMID
ACALDt: Acetaldehyde reversible transport | Acetaldehyde [extracellular space] <=> Acetaldehyde [cytosol] | several | - | none (spontaneous) | -
ACMANApts: N-acetyl-D-mannosamine transport via PTS | Phosphoenolpyruvate [cytosol] + N-Acetyl-D-mannosamine [extracellular space] => N-Acetyl-D-mannosamine 6-phosphate [cytosol] + Pyruvate [cytosol] | several | - | ptsH [WP_021323875_1] and WP_046973554.1 and WP_046975969.1 and WP_046975970.1 and WP_046975971.1 | -
ALAt2r: L alanine reversible transport via proton symport | L-Alanine [extracellular space] + H+ [extracellular space] <=> L-Alanine [cytosol] + H+ [cytosol] | several | - | WP_046975874.1 or WP_046976450.1 | -
ALAt4: Alanine-Sodium symporter | L-Alanine [extracellular space] + Sodium [extracellular space] => L-Alanine [cytosol] + Sodium [cytosol] | several | - | WP_046973750.1 | -
ARGt5r: ARGtiDF | L-Arginine [extracellular space] <=> L-Arginine [cytosol] | several | - | WP_046976389.1 | -
ASPt2_2: Aspartate transport via proton symport (2 H) | L-Aspartate [extracellular space] + 2 H+ [extracellular space] => L-Aspartate [cytosol] + 2 H+ [cytosol] | several | - | LGZ99_RS06640 [WP_021325086_1] | -
ASPt2_3: L-asparate transport via proton symport (3 H) | L-Aspartate [extracellular space] + 3 H+ [extracellular space] => L-Aspartate [cytosol] + 3 H+ [cytosol] | several | - | WP_046975222.1 | -
CO2t: CO2 transporter via diffusion | CO2 [extracellular space] <=> CO2 [cytosol] | several | - | none (spontaneous) | -
DADNt2: Deoxyadenosine transport in via proton symport | Deoxyadenosine [extracellular space] + H+ [extracellular space] => Deoxyadenosine [cytosol] + H+ [cytosol] | several | - | WP_021324642.1 or WP_046973549.1 | -
DCYTt2: Deoxycytidine transport in via proton symport | Deoxycytidine [extracellular space] + H+ [extracellular space] => Deoxycytidine [cytosol] + H+ [cytosol] | several | - | WP_021324642.1 or WP_046973549.1 | -
DURIt2: Deoxyuridine transport in via proton symport | Deoxyuridine [extracellular space] + H+ [extracellular space] => Deoxyuridine [cytosol] + H+ [cytosol] | several | - | WP_021324642.1 or WP_046973549.1 | -
FORt: Formate transport via diffusion | Formate [extracellular space] <=> Formate [cytosol] | several | - | WP_046975665.1 | -
FRUpts2: Fructose transport via PEP:Pyr PTS (f6p generating) | Phosphoenolpyruvate [cytosol] + D-Fructose [extracellular space] => D-Fructose 6-phosphate [cytosol] + Pyruvate [cytosol] | several | - | ptsH [WP_021323875_1] and WP_046973554.1 and WP_046975969.1 and WP_046975970.1 and WP_046975971.1 | -
FUMt2_2: Fumarate transport via proton symport (2 H) | Fumarate [extracellular space] + 2 H+ [extracellular space] => Fumarate [cytosol] + 2 H+ [cytosol] | several | - | LGZ99_RS06640 [WP_021325086_1] | -
FUMt2_3: Fumarate transport via proton symport (3 H) | Fumarate [extracellular space] + 3 H+ [extracellular space] => Fumarate [cytosol] + 3 H+ [cytosol] | several | - | WP_046975222.1 | -
GLYALDt: Glyceraldehyde facilitated diffusion | D-Glyceraldehyde [extracellular space] <=> D-Glyceraldehyde [cytosol] | several | - | LGZ99_RS20065 [WP_021325395_1] | -
GLYCt: Glycerol transport via channel | Glycerol [cytosol] <=> Glycerol [extracellular space] | several | - | LGZ99_RS20065 [WP_021325395_1] | -
GLYt2r: Glycine reversible transport via proton symport | Glycine [extracellular space] + H+ [extracellular space] <=> Glycine [cytosol] + H+ [cytosol] | several | - | WP_046973472.1 or WP_046975874.1 or WP_046976450.1 | -
H2Ot: H2O transport via diffusion | H2O [extracellular space] <=> H2O [cytosol] | several | - | WP_046976397.1 (can also be spontaneous) | -
H2St | Hydrogen sulfide [extracellular space] <=> Hydrogen sulfide [cytosol] | several | - | none (spontaneous) | -
INDOLEt2r: Indole transport via proton symport, reversible | H+ [extracellular space] + Indole [extracellular space] <=> H+ [cytosol] + Indole [cytosol] | several | - | WP_046974037.1 | -
Kt2r: Potassium reversible transport  via proton symport | H+ [extracellular space] + Potassium [extracellular space] => H+ [cytosol] + Potassium [cytosol] | several | - | WP_046974382.1 or WP_046974974.1 | -
LYSt2r: L lysine reversible transport via proton symport | H+ [extracellular space] + L-Lysine [extracellular space] => H+ [cytosol] + L-Lysine [cytosol] | several | - | WP_046975826.1 | -
LYSt5r: LYStiDF | L-Lysine [extracellular space] <=> L-Lysine [cytosol] | several | - | WP_046976389.1 | -
MALt2_2: Malate transport via proton symport (2 H) | 2 H+ [extracellular space] + L-Malate [extracellular space] => 2 H+ [cytosol] + L-Malate [cytosol] | several | - | LGZ99_RS06640 [WP_021325086_1] | -
MALt2_3: Malate transport via proton symport (3 H) | 3 H+ [extracellular space] + L-Malate [extracellular space] => 3 H+ [cytosol] + L-Malate [cytosol] | several | - | WP_046975222.1 | -
MALTPTabc: Maltopentaose transport via ABC system | ATP [cytosol] + H2O [cytosol] + Maltopentaose [extracellular space] => ADP [cytosol] + H+ [cytosol] + Maltopentaose [cytosol] + Phosphate [cytosol] | several | - | WP_046974261.1 and WP_046974262.1 and WP_046974263.1 and WP_046974264.1 and WP_046974265.1 | -
MALTTTRabc: Maltotetraose transport via ABC system | ATP [cytosol] + H2O [cytosol] + Maltotetraose [extracellular space] => ADP [cytosol] + H+ [cytosol] + Maltotetraose [cytosol] + Phosphate [cytosol] | several | 3.6.3 | WP_046974261.1 and WP_046974262.1 and WP_046974263.1 and WP_046974264.1 and WP_046974265.1 | -
NAt3_1: Sodium proton antiporter  HNA is 11 | Sodium [cytosol] + H+ [extracellular space] => H+ [cytosol] + Sodium [extracellular space] | several | - | LGZ99_RS16225 [WP_021326077_1] or WP_046973599.1 | -
NAt3_15: Sodium proton antiporter (H:NA is 1.5) | 2 Sodium [cytosol] + 3 H+ [extracellular space] => 3 H+ [cytosol] + 2 Sodium [extracellular space] | several | - | WP_046976070.1 | -
NH4t: Ammonia reversible transport | Ammonium [extracellular space] <=> Ammonium [cytosol] | several | - | WP_046973849.1 (can also be spontaneous) | -
NMNP: NMN permease | NMN [extracellular space] => NMN [cytosol] | several | - | WP_046975441.1 | -
O2t: O2 transport  diffusion | O2 [extracellular space] <=> O2 [cytosol] | several | - | none (spontaneous) | -
ORNt: Ornithine transport via diffusion | Ornithine [extracellular space] <=> Ornithine [cytosol] | several | - | WP_046976389.1 | -
PIt2r: Phosphate reversible transport via symport | H+ [extracellular space] + Phosphate [extracellular space] <=> H+ [cytosol] + Phosphate [cytosol] | several | - | WP_046973998.1 | -
PNTOt4: Pantothenate sodium symporter | Sodium [extracellular space] + (R)-Pantothenate [extracellular space] <=> Sodium [cytosol] + (R)-Pantothenate [cytosol] | several | - | WP_046975258.1 | -
PROt4: Na+/Proline-L symporter | Sodium [extracellular space] + L-Proline [extracellular space] => Sodium [cytosol] + L-Proline [cytosol] | several | - | WP_046976451.1 | -
SERt4: L-serine via sodium symport | Sodium [extracellular space] + L-Serine [extracellular space] => Sodium [cytosol] + L-Serine [cytosol] | several | - | sstT [WP_046975317_1] | -
SO4t4_2: SO4t4 2 | 2 Sodium [extracellular space] + Sulfate [extracellular space] => 2 Sodium [cytosol] + Sulfate [cytosol] | several | - | WP_046975737.1 | -
SPMDt3: Spermidine transport out via proton antiport | Spermidine [cytosol] + H+ [extracellular space] => H+ [cytosol] + Spermidine [extracellular space] | several | - | WP_046976537.1 | -
SUCCt2_2: Succinate transport via proton symport (2 H) | 2 H+ [extracellular space] + Succinate [extracellular space] => 2 H+ [cytosol] + Succinate [cytosol] | several | - | LGZ99_RS06640 [WP_021325086_1] | -
SUCCt2_3: Succintate transport via proton symport (3 H) | 3 H+ [extracellular space] + Succinate [extracellular space] => 3 H+ [cytosol] + Succinate [cytosol] | several | - | WP_046975222.1 | -
THRt4: L-threonine  via sodium symport | Sodium [extracellular space] + L-Threonine [extracellular space] => Sodium [cytosol] + L-Threonine [cytosol] | several | - | sstT [WP_046975317_1] | -
UREAt: Urea transport via facilitate diffusion | Urea [extracellular space] <=> Urea [cytosol] | several | - | LGZ99_RS20065 [WP_021325395_1] | -
URIt2: Uridine transport in via proton symport | H+ [extracellular space] + Uridine [extracellular space] => H+ [cytosol] + Uridine [cytosol] | several | - | WP_021324642.1 or WP_046973549.1 | -